Organism: Daucus carota
Source: MapMan bin assignment (PLAZA 5.0)

Catalytic subunit alpha (3):
DCAR_011074, DCAR_013533, DCAR_025388

Subunit beta (6):
DCAR_018972, DCAR_015517, DCAR_025227, DCAR_030836, DCAR_006087, DCAR_006082

Subunit gamma (6):
DCAR_007137, DCAR_021615, DCAR_022984, DCAR_026227, DCAR_027392, DCAR_031047

Subunit betagamma (4):
DCAR_024559, DCAR_025635, DCAR_027086, DCAR_030540

MapMan bin: Multi-process regulation > SnRK1-kinase regulatory system > SnRK1 protein kinase complex
Identifier: 27.3.1
Parent bin: Multi-process regulation > SnRK1-kinase regulatory system
Child terms with annotated genes: Multi-process regulation > SnRK1-kinase regulatory system > SnRK1 protein kinase complex > catalytic subunit alpha (3); Multi-process regulation > SnRK1-kinase regulatory system > SnRK1 protein kinase complex > regulatory subunit beta (6); Multi-process regulation > SnRK1-kinase regulatory system > SnRK1 protein kinase complex > regulatory subunit gamma (6); Multi-process regulation > SnRK1-kinase regulatory system > SnRK1 protein kinase complex > regulatory subunit betagamma (4)
